Pyridoxal 5'-phosphate salvage in Falsigemmobacter faecalis

Class: Cofactor metabolism. Proteins placed by automatic annotation (unreviewed entries).

Sub-pathway: pyridoxal 5'-phosphate from pyridoxine 5'-phosphate
Step 1 of 1: pyridoxal 5'-phosphate synthase (EC 1.4.3.5). Genes: pdxH (EG244_00485, A0A3P3DXH4)
  pyridoxine 5'-phosphate + O2 = pyridoxal 5'-phosphate + H2O2 [RHEA:15149]
  pyridoxamine 5'-phosphate + O2 + H2O = pyridoxal 5'-phosphate + H2O2 + NH4(+) [RHEA:15817]
